EMBL GEMs Nitrosomonas mobilis: Folate biosynthesis
Organism: Nitrosomonas mobilis
3 reactions and 2 genes.
The model file names no subsystems; reactions are grouped by the subsystem or pathway that their identifiers have in BiGG, VMH, KEGG or MetaCyc, so a group may be only a fragment of its pathway.

1. Dihydroneopterin aldolase
   Dihydroneopterin → Glycolaldehyde + 2 Amino 4 hydroxy 6 hydroxymethyl 7 8 dihydropteridine  (cytosol)
   Genes: WP_090283475.1

2. Dihydropteroate synthase
   4-Aminobenzoate + 2 Amino 4 hydroxy 6 hydroxymethyl 7 8 dihydropteridine → Dihydropteroate + H2O  (cytosol)
   Genes: WP_090285575.1

3. PABB, EC 2.6.1.85
   Chorismate + Ammonium → 4-amino-4-deoxychorismate + H2O  (cytosol)